DTTP biosynthesis in Runella defluvii

Class: Pyrimidine metabolism. Proteins placed by automatic annotation (unreviewed entries).

Member: thymidylate synthase (EC 2.1.1.45). Genes: thyA (FHS57_003538, A0A7W5ZMC5)
  dUMP + (6R)-5,10-methylene-5,6,7,8-tetrahydrofolate = 7,8-dihydrofolate + dTMP [RHEA:12104]
